LPS core biosynthesis in Achromobacter dolens

Class: Bacterial outer membrane biogenesis. Proteins placed by automatic annotation (unreviewed entries).

Member: lipid IVA 3-deoxy-D-manno-octulosonic acid transferase (EC 2.4.99.12). Genes: waaA (LMG26841_04362, A0A6S7E9G6)
  lipid IVA (E. coli) + CMP-3-deoxy-beta-D-manno-octulosonate = alpha-Kdo-(2->6)-lipid IVA (E. coli) + CMP + H(+) [RHEA:28066]
Member: 3-deoxy-D-manno-octulosonic acid kinase (EC 2.7.1.166). Genes: kdkA (LMG26841_05115, A0A6S7EMK5)
  an alpha-Kdo-(2->6)-lipid IVA + ATP = a 4-O-phospho-alpha-Kdo-(2->6)-lipid IVA + ADP + H(+) [RHEA:74271]
